MapMan bin: RNA processing > pre-mRNA splicing > U2-type-intron-specific major spliceosome > U4/U6 U5 small nuclear ribonucleoprotein particle (snRNP) > protein factor (PRPF3)
Species: Lactuca sativa
Database: MapMan bin assignment (PLAZA 5.0)
Identifier: 16.2.1.5.3
Parent bin: RNA processing > pre-mRNA splicing > U2-type-intron-specific major spliceosome > U4/U6 U5 small nuclear ribonucleoprotein particle (snRNP)

Genes assigned to this bin (2):
- Lsat_1_v5_gn_3_65860
- Lsat_1_v5_gn_6_55440
